L-serine biosynthesis in Spirosoma terrae

Class: Amino-acid biosynthesis. Proteins placed by automatic annotation (unreviewed entries).

Sub-pathway: L-serine from 3-phospho-D-glycerate
Step 1 of 3: phosphoglycerate dehydrogenase (EC 1.1.1.95); 2-oxoglutarate reductase (EC 1.1.1.399). Genes: serA (GK108_08585, A0A6L9LDX7)
  (2R)-3-phosphoglycerate + NAD(+) = 3-phosphooxypyruvate + NADH + H(+) [RHEA:12641]
  (R)-2-hydroxyglutarate + NAD(+) = 2-oxoglutarate + NADH + H(+) [RHEA:49612]
Step 2 of 3: phosphoserine transaminase (EC 2.6.1.52). Genes: GK108_08595 (A0A6L9L718)
  O-phospho-L-serine + 2-oxoglutarate = 3-phosphooxypyruvate + L-glutamate [RHEA:14329]
  4-(phosphooxy)-L-threonine + 2-oxoglutarate = (R)-3-hydroxy-2-oxo-4-phosphooxybutanoate + L-glutamate [RHEA:16573]
